Purine nucleoside salvage in Anaerobacillus alkaliphilus

Class: Purine metabolism. Proteins placed by automatic annotation (unreviewed entries).

Member: purine-nucleoside phosphorylase (EC 2.4.2.1). Genes: DS745_00140 (A0A4Q0VVW3), DS745_00145 (A0A4Q0VXK6)
  a purine 2'-deoxy-D-ribonucleoside + phosphate = a purine nucleobase + 2-deoxy-alpha-D-ribose 1-phosphate [RHEA:36431]
